Amino sugar and nucleotide sugar metabolism in unclassified Clostridiales 5 (metagenomic species pangenome msp_1098)
Subsystem of Gut microbiome atlas model msp_1098, a genome-scale metabolic model of unclassified Clostridiales 5 (metagenomic species pangenome msp_1098). It holds 15 reactions.
The model file names no subsystems; reactions are grouped by the subsystem or pathway that their identifiers have in BiGG, VMH, KEGG or MetaCyc, so a group may be only a fragment of its pathway.

1. Hexosaminidase (rxn00016), EC 3.2.1.52
   H2O + Chitobiose → 2 N-Acetyl-D-glucosamine  (cytosol)

2. N-Acyl-D-glucosamine 2-epimerase (rxn00897), EC 5.1.3.8
   N-Acetyl-D-glucosamine ⇌ N-Acetyl-D-mannosamine  (cytosol)

3. N-Acetyl-D-glucosamine-6-phosphate amidohydrolase (rxn01484), EC 3.5.1.25
   H2O + N-Acetyl-D-glucosamine 6-phosphate → Acetate + D-Glucosamine phosphate  (cytosol)

4. D-Glucosamine-6-phosphate ketol-isomerase(deaminating) (rxn00552), EC 3.5.99.6
   H2O + D-Glucosamine phosphate ⇌ NH3 + D-fructose-6-phosphate  (cytosol)

5. D-Glucosamine 1-phosphate 1,6-phosphomutase (rxn01485), EC 5.4.2.10, 5.4.2.2
   D-Glucosamine1-phosphate ⇌ D-Glucosamine phosphate  (cytosol)

6. CDP-4-dehydro-3,6-dideoxy-D-glucose:NAD+ 3-oxydoreductase (rxn02432), EC 1.17.1.1
   NADH + H+ + CDP-4-dehydro-6-deoxy-D-glucose → H2O + NAD + CDP-4-dehydro-3,6-dideoxy-D-glucose  (cytosol)

7. CDP-4-dehydro-3,6-dideoxy-D-glucose:NADP+ 3-oxydoreductase (rxn02433), EC 1.17.1.1
   NADPH + H+ + CDP-4-dehydro-6-deoxy-D-glucose → H2O + NADP + CDP-4-dehydro-3,6-dideoxy-D-glucose  (cytosol)

8. Acetyl-CoA:D-glucosamine-1-phosphate N-acetyltransferase (rxn03638), EC 2.3.1.157, 2.3.1.4
   Acetyl-CoA + D-Glucosamine1-phosphate → CoA + H+ + N-Acetyl-D-glucosamine1-phosphate  (cytosol)

9. UTP:N-acetyl-alpha-D-glucosamine-1-phosphate uridylyltransferase (rxn00293), EC 2.7.7.23
   UTP + N-Acetyl-D-glucosamine1-phosphate ⇌ PPi + UDP-N-acetylglucosamine  (cytosol)

10. UDP-N-acetyl-D-glucosamine 2-epimerase (rxn00297), EC 5.1.3.14
   UDP-N-acetylglucosamine ⇌ UDP-N-acetyl-D-mannosamine  (cytosol)

11. rxn01953, EC 3.1.4.-, 5.1.3.14
   H2O + UDP-N-acetyl-D-mannosamine → UDP + N-Acetyl-D-mannosamine  (cytosol)

12. UDP-N-acetyl-D-mannosamine:NAD+ 1-oxidoreductase (rxn02377), EC 1.1.1.-
   H2O + 2 NAD + UDP-N-acetyl-D-mannosamine → 2 NADH + 3 H+ + UDP-N-acetyl-D-mannosaminouronate  (cytosol)

13. Phosphoenolpyruvate:UDP-N-acetyl-D-glucosamine (rxn00461), EC 2.5.1.7
   UDP-N-acetylglucosamine + Phosphoenolpyruvate ⇌ Phosphate + H+ + UDP-N-acetylglucosamine enolpyruvate  (cytosol)

14. UDP-N-acetylmuramate:NADP+ oxidoreductase (rxn02284), EC 1.1.1.158
   NADH + H+ + UDP-N-acetylglucosamine enolpyruvate → NAD + UDP-MurNAc  (cytosol)

15. UDP-N-acetylmuramate:NADP+ oxidoreductase (rxn02285), EC 1.1.1.158
   NADPH + H+ + UDP-N-acetylglucosamine enolpyruvate → NADP + UDP-MurNAc  (cytosol)